Aminoacyl-tRNA biosynthesis - Ilyobacter polytropus
KEGG pathway ipo00970
Organism: Ilyobacter polytropus (Prokaryotes > Bacteria > Fusobacteriota > Ilyobacter)
Derived from the reference map by orthology, which does not show that the pathway is active here.
Class: Genetic Information Processing > Translation

Reactions:
  L-Tyrosine => L-Tyrosyl-tRNA(Tyr). ATP + L-Tyrosine + tRNA(Tyr) <=> AMP + Diphosphate + L-Tyrosyl-tRNA(Tyr) (R02918, EC 6.1.1.1). Catalysed by tyrosyl-tRNA synthetase: Ilyop_1757.
  L-Alanine => L-Alanyl-tRNA. ATP + L-Alanine + tRNA(Ala) <=> AMP + Diphosphate + L-Alanyl-tRNA (R03038, EC 6.1.1.7). Catalysed by alanyl-tRNA synthetase: Ilyop_0361, Ilyop_0794.
  L-Arginine => L-Arginyl-tRNA(Arg). ATP + L-Arginine + tRNA(Arg) <=> AMP + Diphosphate + L-Arginyl-tRNA(Arg) (R03646, EC 6.1.1.19). Catalysed by arginyl-tRNA synthetase: Ilyop_0423.
  L-Asparagine => L-Asparaginyl-tRNA(Asn). ATP + L-Asparagine + tRNA(Asn) <=> AMP + Diphosphate + L-Asparaginyl-tRNA(Asn) (R03648, EC 6.1.1.22). Catalysed by asparaginyl-tRNA synthetase: Ilyop_2011.
  L-Asparaginyl-tRNA(Asn) => L-Aspartyl-tRNA(Asn). L-Asparaginyl-tRNA(Asn) + L-Glutamate + Orthophosphate + ADP <=> L-Aspartyl-tRNA(Asn) + L-Glutamine + ATP + H2O (R04212, EC 6.3.5.6). Catalysed by aspartyl-tRNA(Asn)/glutamyl-tRNA(Gln) amidotransferase subunit A: Ilyop_0592; aspartyl-tRNA(Asn)/glutamyl-tRNA(Gln) amidotransferase subunit B: Ilyop_0593; aspartyl-tRNA(Asn)/glutamyl-tRNA(Gln) amidotransferase subunit C: Ilyop_0591.
  L-Cysteine => L-Cysteinyl-tRNA(Cys). ATP + L-Cysteine + tRNA(Cys) <=> AMP + Diphosphate + L-Cysteinyl-tRNA(Cys) (R03650, EC 6.1.1.16). Catalysed by cysteinyl-tRNA synthetase: Ilyop_1841; cysteinyl-tRNA synthetase, unknown class: Ilyop_1252.
  Glutaminyl-tRNA => L-Glutamyl-tRNA(Gln). Glutaminyl-tRNA + L-Glutamate + Orthophosphate + ADP <=> L-Glutamyl-tRNA(Gln) + L-Glutamine + ATP + H2O (R03905, EC 6.3.5.7). Catalysed by aspartyl-tRNA(Asn)/glutamyl-tRNA(Gln) amidotransferase subunit A: Ilyop_0592; aspartyl-tRNA(Asn)/glutamyl-tRNA(Gln) amidotransferase subunit B: Ilyop_0593; aspartyl-tRNA(Asn)/glutamyl-tRNA(Gln) amidotransferase subunit C: Ilyop_0591.
  Glycine => Glycyl-tRNA(Gly). ATP + Glycine + tRNA(Gly) <=> AMP + Diphosphate + Glycyl-tRNA(Gly) (R03654, EC 6.1.1.14). Catalysed by glycyl-tRNA synthetase alpha chain: Ilyop_0663; glycyl-tRNA synthetase beta chain: Ilyop_0664.
  L-Histidine => L-Histidyl-tRNA(His). ATP + L-Histidine + tRNA(His) <=> AMP + Diphosphate + L-Histidyl-tRNA(His) (R03655, EC 6.1.1.21). Catalysed by histidyl-tRNA synthetase: Ilyop_0421.
  L-Isoleucine => L-Isoleucyl-tRNA(Ile). ATP + L-Isoleucine + tRNA(Ile) <=> AMP + Diphosphate + L-Isoleucyl-tRNA(Ile) (R03656, EC 6.1.1.5). Catalysed by isoleucyl-tRNA synthetase: Ilyop_0661.
  L-Leucine => L-Leucyl-tRNA. ATP + L-Leucine + tRNA(Leu) <=> AMP + Diphosphate + L-Leucyl-tRNA (R03657, EC 6.1.1.4). Catalysed by leucyl-tRNA synthetase: Ilyop_0169.
  L-Lysine => L-Lysyl-tRNA. ATP + L-Lysine + tRNA(Lys) <=> AMP + Diphosphate + L-Lysyl-tRNA (R03658, EC 6.1.1.6). Catalysed by lysyl-tRNA synthetase, class II: Ilyop_0500.
  L-Methionine => L-Methionyl-tRNA. ATP + L-Methionine + tRNA(Met) <=> AMP + Diphosphate + L-Methionyl-tRNA (R03659, EC 6.1.1.10). Catalysed by methionyl-tRNA synthetase: Ilyop_0655.
  L-Methionyl-tRNA + 10-Formyltetrahydrofolate <=> Tetrahydrofolate + N-Formylmethionyl-tRNA (R03940, EC 2.1.2.9). Catalysed by methionyl-tRNA formyltransferase: Ilyop_0674.
  L-Phenylalanine => L-Phenylalanyl-tRNA(Phe). ATP + L-Phenylalanine + tRNA(Phe) <=> AMP + Diphosphate + L-Phenylalanyl-tRNA(Phe) (R03660, EC 6.1.1.20). Catalysed by phenylalanyl-tRNA synthetase alpha chain: Ilyop_0011; phenylalanyl-tRNA synthetase beta chain: Ilyop_0012.
  L-Proline => L-Prolyl-tRNA(Pro). ATP + L-Proline + tRNA(Pro) <=> AMP + Diphosphate + L-Prolyl-tRNA(Pro) (R03661, EC 6.1.1.15). Catalysed by prolyl-tRNA synthetase: Ilyop_1699.
  L-Serine => L-Seryl-tRNA(Ser). ATP + L-Serine + tRNA(Ser) <=> AMP + Diphosphate + L-Seryl-tRNA(Ser) (R03662, EC 6.1.1.11). Catalysed by seryl-tRNA synthetase: Ilyop_0618.
  L-Threonine => L-Threonyl-tRNA(Thr). ATP + L-Threonine + tRNA(Thr) <=> AMP + Diphosphate + L-Threonyl-tRNA(Thr) (R03663, EC 6.1.1.3). Catalysed by threonyl-tRNA synthetase: Ilyop_1687.
  L-Tryptophan => L-Tryptophanyl-tRNA(Trp). ATP + L-Tryptophan + tRNA(Trp) <=> AMP + Diphosphate + L-Tryptophanyl-tRNA(Trp) (R03664, EC 6.1.1.2). Catalysed by tryptophanyl-tRNA synthetase: Ilyop_1547.
  L-Valine => L-Valyl-tRNA(Val). ATP + L-Valine + tRNA(Val) <=> AMP + Diphosphate + L-Valyl-tRNA(Val) (R03665, EC 6.1.1.9). Catalysed by valyl-tRNA synthetase: Ilyop_0579.
  L-Aspartate => L-Aspartyl-tRNA(Asp). tRNA(Asp) + L-Aspartate + ATP <=> L-Aspartyl-tRNA(Asp) + Diphosphate + AMP (R05577, EC 6.1.1.12). Catalysed by aspartyl-tRNA synthetase: Ilyop_0422.
  L-Glutamate => L-Glutamyl-tRNA(Glu). tRNA(Glu) + L-Glutamate + ATP <=> L-Glutamyl-tRNA(Glu) + Diphosphate + AMP (R05578, EC 6.1.1.17). Catalysed by glutamyl-tRNA synthetase: Ilyop_0349.
  L-Serine => L-Seryl-tRNA(Sec). ATP + L-Serine + tRNA(Sec) <=> AMP + Diphosphate + L-Seryl-tRNA(Sec) (R08218, EC 6.1.1.11). Catalysed by seryl-tRNA synthetase: Ilyop_0618.
  L-Seryl-tRNA(Sec) => L-Selenocysteinyl-tRNA(Sec). L-Seryl-tRNA(Sec) + Selenophosphoric acid <=> L-Selenocysteinyl-tRNA(Sec) + Orthophosphate (R08219, EC 2.9.1.1). Catalysed by L-seryl-tRNA(Ser) seleniumtransferase: Ilyop_2585.

Other genes on the map:
  Ilyop_R0036: tRNA-Ala [K14218]
  Ilyop_R0047: tRNA-Ala [K14218]
  Ilyop_R0052: tRNA-Ala [K14218]
  Ilyop_R0093: tRNA-Ala [K14218]
  Ilyop_R0096: tRNA-Ala [K14218]
  Ilyop_R0003: tRNA-Arg [K14219]
  Ilyop_R0022: tRNA-Arg [K14219]
  Ilyop_R0030: tRNA-Arg [K14219]
  Ilyop_R0061: tRNA-Arg [K14219]
  Ilyop_R0092: tRNA-Arg [K14219]
  Ilyop_R0012: tRNA-Asn [K14220]
  Ilyop_R0033: tRNA-Asn [K14220]
  Ilyop_R0044: tRNA-Asn [K14220]
  Ilyop_R0073: tRNA-Asn [K14220]
  Ilyop_R0041: tRNA-Asp [K14221]
  Ilyop_R0055: tRNA-Asp [K14221]
  Ilyop_R0081: tRNA-Asp [K14221]
  Ilyop_R0086: tRNA-Asp [K14221]
  Ilyop_R0039: tRNA-Cys [K14222]
  Ilyop_R0069: tRNA-Gln [K14223]
  Ilyop_R0107: tRNA-Gln [K14223]
  Ilyop_R0028: tRNA-Glu [K14224]
  Ilyop_R0059: tRNA-Glu [K14224]
  Ilyop_R0079: tRNA-Glu [K14224]
  Ilyop_R0084: tRNA-Glu [K14224]
  Ilyop_R0098: tRNA-Glu [K14224]
  Ilyop_R0100: tRNA-Glu [K14224]
  Ilyop_R0002: tRNA-Gly [K14225]
  Ilyop_R0025: tRNA-Gly [K14225]
  Ilyop_R0063: tRNA-Gly [K14225]
  Ilyop_R0077: tRNA-Gly [K14225]
  Ilyop_R0083: tRNA-Gly [K14225]
  Ilyop_R0101: tRNA-Gly [K14225]
  Ilyop_R0004: tRNA-His [K14226]
  Ilyop_R0078: tRNA-His [K14226]
  Ilyop_R0037: tRNA-Ile [K14227]
  Ilyop_R0048: tRNA-Ile [K14227]
  Ilyop_R0053: tRNA-Ile [K14227]
  Ilyop_R0006: tRNA-Leu [K14228]
  Ilyop_R0021: tRNA-Leu [K14228]
  Ilyop_R0024: tRNA-Leu [K14228]
  Ilyop_R0065: tRNA-Leu [K14228]
  Ilyop_R0075: tRNA-Leu [K14228]
  Ilyop_R0088: tRNA-Leu [K14228]
  Ilyop_R0089: tRNA-Leu [K14228]
  Ilyop_R0090: tRNA-Leu [K14228]
  Ilyop_R0005: tRNA-Lys [K14229]
  Ilyop_R0062: tRNA-Lys [K14229]
  Ilyop_R0074: tRNA-Lys [K14229]
  Ilyop_R0103: tRNA-Lys [K14229]
  Ilyop_R0108: tRNA-Lys [K14229]
  Ilyop_R0007: tRNA-Met [K14230]
  Ilyop_R0008: tRNA-Met [K14230]
  Ilyop_R0060: tRNA-Met [K14230]
  Ilyop_R0064: tRNA-Met [K14230]
  Ilyop_R0094: tRNA-Met [K14230]
  Ilyop_R0095: tRNA-Met [K14230]
  Ilyop_R0040: tRNA-Phe [K14231]
  Ilyop_R0057: tRNA-Phe [K14231]
  Ilyop_R0001: tRNA-Pro [K14232]
  Ilyop_R0026: tRNA-Pro [K14232]
  Ilyop_R0109: tRNA-Pro [K14232]
  Ilyop_R0020: tRNA-Ser [K14233]
  Ilyop_R0031: tRNA-Ser [K14233]
  Ilyop_R0058: tRNA-Ser [K14233]
  Ilyop_R0029: tRNA-Thr [K14234]
  Ilyop_R0076: tRNA-Thr [K14234]
  Ilyop_R0082: tRNA-Thr [K14234]
  Ilyop_R0087: tRNA-Thr [K14234]
  Ilyop_R0102: tRNA-Thr [K14234]
  Ilyop_R0014: tRNA-Trp [K14235]
  Ilyop_R0027: tRNA-Tyr [K14236]
  Ilyop_R0080: tRNA-Tyr [K14236]
  Ilyop_R0097: tRNA-Tyr [K14236]
  Ilyop_R0042: tRNA-Val [K14237]
  Ilyop_R0056: tRNA-Val [K14237]
  Ilyop_R0085: tRNA-Val [K14237]
  Ilyop_R0099: tRNA-Val [K14237]
  Ilyop_R0091: tRNA-Sec [K14238]
